Clusters of the STRING functional association network
Organism: Diploscapter pachys
Each line gives the genes, then the name.

WR25_09947 (Uncharacterized protein); WR25_05011 (Uncharacterized protein); WR25_25256 (zf-CHCC domain-containing protein); WR25_10097 (Uncharacterized protein); WR25_22408 (Uncharacterized protein); WR25_07518 (Uncharacterized protein); WR25_08125 (Uncharacterized protein); WR25_24024 (Acyl carrier protein); WR25_20240 (Uncharacterized protein); WR25_05790 (Uncharacterized protein); WR25_26085 (Complex1_49kDa domain-containing protein); WR25_05961 (NADH-ubiquinone oxidoreductase chain 3); WR25_07349 (Uncharacterized protein); WR25_23906 (L51_S25_CI-B8 domain-containing protein); WR25_07003 (Uncharacterized protein); WR25_26762 (Uncharacterized protein); WR25_14601 (Uncharacterized protein); WR25_21902 (Uncharacterized protein); WR25_21752 (NADH dehydrogenase [ubiquinone] 1 alpha subcomplex subunit 10, mitocho) -> NADH dehydrogenase activity
WR25_05011 (Uncharacterized protein); WR25_25256 (zf-CHCC domain-containing protein); WR25_10097 (Uncharacterized protein); WR25_07518 (Uncharacterized protein); WR25_08125 (Uncharacterized protein); WR25_24024 (Acyl carrier protein); WR25_07349 (Uncharacterized protein); WR25_23906 (L51_S25_CI-B8 domain-containing protein); WR25_07003 (Uncharacterized protein); WR25_26762 (Uncharacterized protein); WR25_14601 (Uncharacterized protein); WR25_21902 (Uncharacterized protein); WR25_21752 (NADH dehydrogenase [ubiquinone] 1 alpha subcomplex subunit 10, mitocho) -> NADH dehydrogenase activity
WR25_10097 (Uncharacterized protein); WR25_07518 (Uncharacterized protein); WR25_07349 (Uncharacterized protein); WR25_07003 (Uncharacterized protein); WR25_21902 (Uncharacterized protein) -> Complex 1 protein (LYR family), and ETC complex I subunit conserved region
WR25_25256 (zf-CHCC domain-containing protein); WR25_08125 (Uncharacterized protein); WR25_24024 (Acyl carrier protein); WR25_26762 (Uncharacterized protein); WR25_14601 (Uncharacterized protein); WR25_21752 (NADH dehydrogenase [ubiquinone] 1 alpha subcomplex subunit 10, mitocho) -> Mixed, incl. Zinc-finger domain, and NADH-ubiquinone oxidoreductase B18 subunit (NDUFB7)
WR25_09947 (Uncharacterized protein); WR25_22408 (Uncharacterized protein); WR25_20240 (Uncharacterized protein); WR25_05790 (Uncharacterized protein); WR25_26085 (Complex1_49kDa domain-containing protein); WR25_05961 (NADH-ubiquinone oxidoreductase chain 3) -> Mixed, incl. NuoE domain, and Molybdopterin oxidoreductase
WR25_17584 (Uncharacterized protein); WR25_11163 (Uncharacterized protein); WR25_18776 (Uncharacterized protein); WR25_20239 (NADH_dhqG_C domain-containing protein); WR25_10104 (UCR_TM domain-containing protein); WR25_19020 (Cytochrome c domain-containing protein); WR25_06523 (Uncharacterized protein); WR25_11680 (Complex1_49kDa domain-containing protein); WR25_17489 (Carrier domain-containing protein); WR25_01392 (NAD(P)-bd_dom domain-containing protein); WR25_18263 (NADH_4Fe-4S domain-containing protein); WR25_17963 (Uncharacterized protein); WR25_16696 (Uncharacterized protein); WR25_24479 (NADH dehydrogenase [ubiquinone] 1 alpha subcomplex subunit 12) -> NADH dehydrogenase complex
WR25_11163 (Uncharacterized protein); WR25_18776 (Uncharacterized protein); WR25_20239 (NADH_dhqG_C domain-containing protein); WR25_19020 (Cytochrome c domain-containing protein); WR25_01392 (NAD(P)-bd_dom domain-containing protein); WR25_18263 (NADH_4Fe-4S domain-containing protein) -> Mixed, incl. NuoE domain, and NmrA-like domain
WR25_17584 (Uncharacterized protein); WR25_06523 (Uncharacterized protein); WR25_17963 (Uncharacterized protein); WR25_16696 (Uncharacterized protein); WR25_24479 (NADH dehydrogenase [ubiquinone] 1 alpha subcomplex subunit 12) -> Mixed, incl. NADH-ubiquinone oxidoreductase subunit 10, and NADH:ubiquinone oxidoreductase, ESSS subunit
WR25_01107 (Uncharacterized protein); WR25_11463 (Uncharacterized protein); WR25_18422 (NAD(P)-bd_dom domain-containing protein); WR25_27273 (Uncharacterized protein); WR25_00652 (Uncharacterized protein); WR25_14534 (Peptidase_M16 domain-containing protein); WR25_01561 (Uncharacterized protein); WR25_11279 (Uncharacterized protein); WR25_20775 (Complex1_30kDa domain-containing protein); WR25_21201 (Uncharacterized protein); WR25_23991 (Uncharacterized protein); WR25_16580 (Uncharacterized protein); WR25_26615 (Rieske domain-containing protein); WR25_08254 (L51_S25_CI-B8 domain-containing protein); WR25_25088 (Uncharacterized protein); WR25_26763 (Uncharacterized protein); WR25_26767 (Uncharacterized protein); WR25_02060 (Uncharacterized protein); WR25_01798 (Uncharacterized protein); WR25_23153 (Uncharacterized protein); WR25_21751 (Uncharacterized protein); WR25_13185 (Complex1_49kDa domain-containing protein) -> NADH dehydrogenase complex
WR25_01107 (Uncharacterized protein); WR25_18422 (NAD(P)-bd_dom domain-containing protein); WR25_27273 (Uncharacterized protein); WR25_00652 (Uncharacterized protein); WR25_11279 (Uncharacterized protein); WR25_20775 (Complex1_30kDa domain-containing protein); WR25_21201 (Uncharacterized protein); WR25_23991 (Uncharacterized protein); WR25_08254 (L51_S25_CI-B8 domain-containing protein); WR25_25088 (Uncharacterized protein); WR25_26763 (Uncharacterized protein); WR25_26767 (Uncharacterized protein); WR25_01798 (Uncharacterized protein); WR25_23153 (Uncharacterized protein); WR25_21751 (Uncharacterized protein) -> NADH dehydrogenase complex
WR25_01107 (Uncharacterized protein); WR25_18422 (NAD(P)-bd_dom domain-containing protein); WR25_11279 (Uncharacterized protein); WR25_01798 (Uncharacterized protein); WR25_21751 (Uncharacterized protein) -> Mixed, incl. NmrA-like domain, and NDUFB9, LYR domain
WR25_20775 (Complex1_30kDa domain-containing protein); WR25_21201 (Uncharacterized protein); WR25_23991 (Uncharacterized protein); WR25_26763 (Uncharacterized protein); WR25_26767 (Uncharacterized protein); WR25_23153 (Uncharacterized protein) -> Mixed, incl. NADH-ubiquinone oxidoreductase subunit 10, and NADH:ubiquinone oxidoreductase, ESSS subunit
WR25_21753 (Uncharacterized protein); WR25_17327 (Uncharacterized protein); WR25_04961 (Uncharacterized protein); WR25_27040 (Uncharacterized protein); WR25_14479 (Uncharacterized protein) -> Scramblase, and Transthyretin-like
WR25_01025 (Cytochrome c oxidase subunit 1); WR25_18028 (Uncharacterized protein); WR25_03490 (CYTB_CTER domain-containing protein); WR25_06784 (Uncharacterized protein); WR25_04052 (Peptidase_M16 domain-containing protein); WR25_07393 (Cytochrome b-c1 complex subunit Rieske, mitochondrial); WR25_08548 (Uncharacterized protein); WR25_03592 (Cytochrome c domain-containing protein); WR25_19133 (Uncharacterized protein); WR25_12066 (Uncharacterized protein); WR25_03516 (Uncharacterized protein); WR25_21731 (Uncharacterized protein); WR25_08481 (Cytochrome c oxidase subunit 3); WR25_10662 (Cytochrome c oxidase subunit 2) -> Cytochrome complex
WR25_01025 (Cytochrome c oxidase subunit 1); WR25_03490 (CYTB_CTER domain-containing protein); WR25_06784 (Uncharacterized protein); WR25_07393 (Cytochrome b-c1 complex subunit Rieske, mitochondrial); WR25_03592 (Cytochrome c domain-containing protein); WR25_08481 (Cytochrome c oxidase subunit 3); WR25_10662 (Cytochrome c oxidase subunit 2) -> Cytochrome-c oxidase activity, and Rieske iron-sulphur protein
WR25_06602 (Uncharacterized protein); WR25_22746 (Uncharacterized protein); WR25_02942 (Uncharacterized protein); WR25_12065 (Uncharacterized protein); WR25_14952 (Uncharacterized protein) -> Respiratory chain complex IV, and UcrQ family
WR25_17378 (Uncharacterized protein); WR25_10516 (BZIP domain-containing protein); WR25_16581 (Uncharacterized protein); WR25_16917 (Peptidase_M16 domain-containing protein); WR25_20430 (Peptidase_M16_C domain-containing protein) -> Mixed, incl. Cytochrome c oxidase assembly factor 6 homolog, and NADH dehydrogenase [ubiquinone] 1 alpha subcomplex subunit 7
WR25_09942 (Uncharacterized protein); WR25_21323 (Uncharacterized protein); WR25_05098 (ATP-synt_C domain-containing protein); WR25_08831 (Uncharacterized protein); WR25_23064 (Uncharacterized protein); WR25_14435 (Uncharacterized protein); WR25_25409 (Uncharacterized protein); WR25_00163 (Uncharacterized protein); WR25_03853 (ING domain-containing protein); WR25_22292 (Uncharacterized protein); WR25_25043 (Uncharacterized protein); WR25_05344 (Uncharacterized protein); WR25_16520 (AAA domain-containing protein); WR25_06356 (ATP synthase subunit alpha); WR25_20371 (ATP-synt_DE_N domain-containing protein); WR25_18255 (Uncharacterized protein); WR25_14794 (Uncharacterized protein); WR25_06567 (Uncharacterized protein); WR25_06585 (Uncharacterized protein); WR25_25898 (Uncharacterized protein); WR25_08472 (Uncharacterized protein); WR25_24504 (ATP-synt_DE_N domain-containing protein); WR25_21673 (Uncharacterized protein); WR25_06114 (ATP synthase subunit beta); WR25_02876 (Uncharacterized protein); WR25_03709 (Uncharacterized protein); WR25_18976 (ATP-synt_C domain-containing protein); WR25_21732 (Uncharacterized protein); WR25_17459 (Uncharacterized protein); WR25_24656 (ATP-synt_ab_C domain-containing protein) -> Proton-transporting ATP synthase complex, and Pyrophosphate hydrolysis
WR25_21323 (Uncharacterized protein); WR25_05098 (ATP-synt_C domain-containing protein); WR25_08831 (Uncharacterized protein); WR25_23064 (Uncharacterized protein); WR25_25409 (Uncharacterized protein); WR25_00163 (Uncharacterized protein); WR25_22292 (Uncharacterized protein); WR25_25043 (Uncharacterized protein); WR25_05344 (Uncharacterized protein); WR25_16520 (AAA domain-containing protein); WR25_06356 (ATP synthase subunit alpha); WR25_20371 (ATP-synt_DE_N domain-containing protein); WR25_18255 (Uncharacterized protein); WR25_14794 (Uncharacterized protein); WR25_06585 (Uncharacterized protein); WR25_08472 (Uncharacterized protein); WR25_24504 (ATP-synt_DE_N domain-containing protein); WR25_21673 (Uncharacterized protein); WR25_06114 (ATP synthase subunit beta); WR25_02876 (Uncharacterized protein); WR25_03709 (Uncharacterized protein); WR25_18976 (ATP-synt_C domain-containing protein); WR25_21732 (Uncharacterized protein); WR25_17459 (Uncharacterized protein); WR25_24656 (ATP-synt_ab_C domain-containing protein) -> Proton-transporting ATP synthase complex
WR25_21323 (Uncharacterized protein); WR25_05098 (ATP-synt_C domain-containing protein); WR25_08831 (Uncharacterized protein); WR25_23064 (Uncharacterized protein); WR25_25409 (Uncharacterized protein); WR25_00163 (Uncharacterized protein); WR25_25043 (Uncharacterized protein); WR25_05344 (Uncharacterized protein); WR25_06356 (ATP synthase subunit alpha); WR25_20371 (ATP-synt_DE_N domain-containing protein); WR25_18255 (Uncharacterized protein); WR25_14794 (Uncharacterized protein); WR25_08472 (Uncharacterized protein); WR25_24504 (ATP-synt_DE_N domain-containing protein); WR25_06114 (ATP synthase subunit beta); WR25_02876 (Uncharacterized protein); WR25_03709 (Uncharacterized protein); WR25_18976 (ATP-synt_C domain-containing protein); WR25_21732 (Uncharacterized protein); WR25_24656 (ATP-synt_ab_C domain-containing protein) -> Proton-transporting ATP synthase complex
WR25_21323 (Uncharacterized protein); WR25_05098 (ATP-synt_C domain-containing protein); WR25_08831 (Uncharacterized protein); WR25_23064 (Uncharacterized protein); WR25_00163 (Uncharacterized protein); WR25_25043 (Uncharacterized protein); WR25_20371 (ATP-synt_DE_N domain-containing protein); WR25_18255 (Uncharacterized protein); WR25_14794 (Uncharacterized protein); WR25_02876 (Uncharacterized protein); WR25_24656 (ATP-synt_ab_C domain-containing protein) -> Proton-transporting ATP synthase complex
WR25_23064 (Uncharacterized protein); WR25_25043 (Uncharacterized protein); WR25_20371 (ATP-synt_DE_N domain-containing protein); WR25_02876 (Uncharacterized protein); WR25_24656 (ATP-synt_ab_C domain-containing protein) -> Proton-transporting ATP synthase complex, catalytic core F(1)
WR25_25409 (Uncharacterized protein); WR25_06356 (ATP synthase subunit alpha); WR25_08472 (Uncharacterized protein); WR25_24504 (ATP-synt_DE_N domain-containing protein); WR25_06114 (ATP synthase subunit beta); WR25_18976 (ATP-synt_C domain-containing protein) -> Formation of ATP by chemiosmotic coupling
WR25_03507 (Uncharacterized protein); WR25_20971 (Uncharacterized protein); WR25_13666 (Uncharacterized protein); WR25_25937 (Uncharacterized protein); WR25_12213 (Uncharacterized protein) -> Domain found in sea urchin sperm protein, enterokinase, agrin, and Cytokine receptor activity
WR25_15846 (SURF1-like protein); WR25_12372 (Uncharacterized protein); WR25_17387 (Protoheme IX farnesyltransferase, mitochondrial); WR25_20830 (Uncharacterized protein); WR25_01024 (Uncharacterized protein); WR25_12966 (Uncharacterized protein); WR25_03574 (Uncharacterized protein); WR25_09677 (SURF1-like protein); WR25_10903 (2Fe-2S ferredoxin-type domain-containing protein); WR25_25076 (Protoheme IX farnesyltransferase, mitochondrial); WR25_27241 (Uncharacterized protein); WR25_08479 (SURF1-like protein); WR25_08762 (Cytochrome c oxidase subunit 1) -> Mixed, incl. SURF1 family, and Heme biosynthesis
WR25_17387 (Protoheme IX farnesyltransferase, mitochondrial); WR25_20830 (Uncharacterized protein); WR25_01024 (Uncharacterized protein); WR25_12966 (Uncharacterized protein); WR25_10903 (2Fe-2S ferredoxin-type domain-containing protein); WR25_25076 (Protoheme IX farnesyltransferase, mitochondrial); WR25_27241 (Uncharacterized protein); WR25_08762 (Cytochrome c oxidase subunit 1) -> Mixed, incl. Heme biosynthesis, and Copper
WR25_09630 (Uncharacterized protein); WR25_26886 (ECSIT_Cterm domain-containing protein); WR25_09069 (Uncharacterized protein); WR25_20197 (Uncharacterized protein); WR25_20734 (Methyltransf_11 domain-containing protein); WR25_15146 (Uncharacterized protein); WR25_13830 (Uncharacterized protein); WR25_03992 (ECSIT_Cterm domain-containing protein); WR25_21202 (Vacuolar protein sorting-associated protein 29); WR25_19081 (CIA30 domain-containing protein); WR25_24445 (CIA30 domain-containing protein); WR25_08313 (Uncharacterized protein); WR25_24642 (Protein arginine methyltransferase NDUFAF7) -> Mixed, incl. long-chain-acyl-CoA dehydrogenase activity, and ECSIT, N-terminal
WR25_26886 (ECSIT_Cterm domain-containing protein); WR25_09069 (Uncharacterized protein); WR25_20197 (Uncharacterized protein); WR25_15146 (Uncharacterized protein); WR25_13830 (Uncharacterized protein); WR25_03992 (ECSIT_Cterm domain-containing protein); WR25_19081 (CIA30 domain-containing protein); WR25_24445 (CIA30 domain-containing protein) -> Mixed, incl. ECSIT, N-terminal, and Complex I intermediate-associated protein 30 (CIA30)
WR25_26887 (Cytochrome c domain-containing protein); WR25_04931 (NB-ARC domain-containing protein); WR25_00231 (Uncharacterized protein); WR25_16216 (Uncharacterized protein); WR25_27069 (Uncharacterized protein); WR25_20070 (Oxidored_molyb domain-containing protein); WR25_27085 (Uncharacterized protein); WR25_14982 (Uncharacterized protein); WR25_00943 (BH4_2 domain-containing protein); WR25_05429 (BH4_2 domain-containing protein); WR25_09423 (CASPASE_P20 domain-containing protein); WR25_20290 (NB-ARC domain-containing protein); WR25_07625 (Cytochrome c domain-containing protein) -> Intrinsic Pathway for Apoptosis, and Peptidase C14 family
WR25_04931 (NB-ARC domain-containing protein); WR25_27069 (Uncharacterized protein); WR25_27085 (Uncharacterized protein); WR25_00943 (BH4_2 domain-containing protein); WR25_05429 (BH4_2 domain-containing protein); WR25_09423 (CASPASE_P20 domain-containing protein) -> Bcl2-like, and Caspase recruitment domain
WR25_26887 (Cytochrome c domain-containing protein); WR25_00231 (Uncharacterized protein); WR25_16216 (Uncharacterized protein); WR25_20070 (Oxidored_molyb domain-containing protein); WR25_07625 (Cytochrome c domain-containing protein) -> Release of apoptotic factors from the mitochondria, and Oxidoreductase molybdopterin binding domain
WR25_01515 (GRAM domain-containing protein); WR25_04114 (BZIP domain-containing protein); WR25_10763 (BZIP domain-containing protein); WR25_11138 (Uncharacterized protein); WR25_04320 (Uncharacterized protein); WR25_11137 (Uncharacterized protein); WR25_04321 (Uncharacterized protein); WR25_11491 (GRAM domain-containing protein); WR25_07778 (GRAM domain-containing protein); WR25_05621 (Uncharacterized protein); WR25_04962 (Uncharacterized protein); WR25_01497 (Uncharacterized protein); WR25_01498 (Uncharacterized protein); WR25_26251 (GRAM domain-containing protein); WR25_25546 (Glyco_hydro_3 domain-containing protein); WR25_14094 (Glycohydro_20b2 domain-containing protein); WR25_12490 (Glyco_hydro_20 domain-containing protein); WR25_27315 (Glyco_hydro_20 domain-containing protein); WR25_12870 (Uncharacterized protein); WR25_25562 (Uncharacterized protein); WR25_10458 (Glycohydro_20b2 domain-containing protein); WR25_10457 (Glyco_hydro_20 domain-containing protein); WR25_10460 (Glyco_hydro_20 domain-containing protein); WR25_13596 (Uncharacterized protein); WR25_20263 (Uncharacterized protein); WR25_15242 (MSP domain-containing protein); WR25_00283 (Uncharacterized protein) -> Mixed, incl. Beta-hexosaminidase, and Chitin catabolic process
WR25_01515 (GRAM domain-containing protein); WR25_04114 (BZIP domain-containing protein); WR25_10763 (BZIP domain-containing protein); WR25_04320 (Uncharacterized protein); WR25_11491 (GRAM domain-containing protein); WR25_07778 (GRAM domain-containing protein); WR25_04962 (Uncharacterized protein); WR25_01498 (Uncharacterized protein); WR25_26251 (GRAM domain-containing protein); WR25_25562 (Uncharacterized protein); WR25_20263 (Uncharacterized protein); WR25_00283 (Uncharacterized protein) -> Mixed, incl. WW domain-binding protein 2-like, and Nuclear factor interleukin-3-regulated protein-like
WR25_01518 (Calsequestrin); WR25_12847 (BED-type domain-containing protein); WR25_26464 (Peptidase S1 domain-containing protein); WR25_02265 (Uncharacterized protein); WR25_19618 (Uncharacterized protein); WR25_17206 (Uncharacterized protein); WR25_05169 (Recep_L_domain domain-containing protein); WR25_18453 (C-type lectin domain-containing protein); WR25_19843 (TPR_REGION domain-containing protein); WR25_14856 (Uncharacterized protein); WR25_09302 (Fibronectin type-III domain-containing protein); WR25_14553 (Uncharacterized protein); WR25_04534 (TPR_REGION domain-containing protein); WR25_11349 (Uncharacterized protein); WR25_06075 (Recep_L_domain domain-containing protein); WR25_15255 (C2H2-type domain-containing protein) -> Mixed, incl. Aspartyl/Asparaginyl beta-hydroxylase, and Transmembrane protein 272
WR25_11138 (Uncharacterized protein); WR25_11137 (Uncharacterized protein); WR25_04321 (Uncharacterized protein); WR25_05621 (Uncharacterized protein); WR25_25546 (Glyco_hydro_3 domain-containing protein); WR25_12490 (Glyco_hydro_20 domain-containing protein); WR25_27315 (Glyco_hydro_20 domain-containing protein); WR25_10457 (Glyco_hydro_20 domain-containing protein); WR25_10460 (Glyco_hydro_20 domain-containing protein); WR25_13596 (Uncharacterized protein); WR25_15242 (MSP domain-containing protein) -> Beta-hexosaminidase, and Chitin-binding, type 1
WR25_11138 (Uncharacterized protein); WR25_04321 (Uncharacterized protein); WR25_25546 (Glyco_hydro_3 domain-containing protein); WR25_27315 (Glyco_hydro_20 domain-containing protein); WR25_10460 (Glyco_hydro_20 domain-containing protein) -> Glyco_18, and Beta-hexosaminidase
WR25_01518 (Calsequestrin); WR25_12847 (BED-type domain-containing protein); WR25_02265 (Uncharacterized protein); WR25_19618 (Uncharacterized protein); WR25_19843 (TPR_REGION domain-containing protein); WR25_14856 (Uncharacterized protein); WR25_09302 (Fibronectin type-III domain-containing protein); WR25_04534 (TPR_REGION domain-containing protein); WR25_11349 (Uncharacterized protein); WR25_06075 (Recep_L_domain domain-containing protein); WR25_15255 (C2H2-type domain-containing protein) -> Mixed, incl. Aspartyl/Asparaginyl beta-hydroxylase, and Regulation of release of sequestered calcium ion into cytosol
WR25_03813 (zf-Tim10_DDP domain-containing protein); WR25_09518 (PUM-HD domain-containing protein); WR25_01745 (Uncharacterized protein); WR25_07391 (Uncharacterized protein); WR25_23750 (BHLH domain-containing protein); WR25_04560 (MICOS complex subunit MIC13); WR25_14422 (Uncharacterized protein); WR25_08560 (Uncharacterized protein); WR25_00156 (zf-Tim10_DDP domain-containing protein); WR25_25375 (Uncharacterized protein); WR25_07460 (Uncharacterized protein); WR25_13496 (Uncharacterized protein); WR25_11919 (GrpE protein homolog); WR25_05113 (Uncharacterized protein); WR25_04842 (Bac_surface_Ag domain-containing protein); WR25_06527 (Uncharacterized protein); WR25_06431 (Uncharacterized protein); WR25_20780 (Uncharacterized protein); WR25_16662 (Mitochondrial import inner membrane translocase subunit TIM50); WR25_00026 (NFACT-R_1 domain-containing protein); WR25_21918 (Uncharacterized protein); WR25_15286 (MICOS complex subunit MIC13); WR25_13451 (Uncharacterized protein); WR25_14312 (CHCH domain-containing protein); WR25_26810 (Uncharacterized protein); WR25_13407 (zf-Tim10_DDP domain-containing protein); WR25_14696 (Uncharacterized protein); WR25_11742 (Sulfhydryl oxidase); WR25_25079 (MICOS complex subunit MIC10); WR25_22219 (MICOS complex subunit MIC60); WR25_02534 (Uncharacterized protein); WR25_16382 (Uncharacterized protein); WR25_13990 (Sulfhydryl oxidase); WR25_06727 (Uncharacterized protein); WR25_16402 (PUM-HD domain-containing protein); WR25_10579 (J domain-containing protein); WR25_11861 (Uncharacterized protein); WR25_08367 (Uncharacterized protein); WR25_03342 (MICOS complex subunit); WR25_10666 (Mitochondrial import inner membrane translocase subunit TIM17); WR25_05938 (PUM-HD domain-containing protein); WR25_16619 (Uncharacterized protein); WR25_16267 (COX assembly mitochondrial protein); WR25_11262 (Uncharacterized protein); WR25_26697 (PUM-HD domain-containing protein); WR25_16112 (Mitochondrial import inner membrane translocase subunit TIM44); WR25_24919 (MICOS complex subunit MIC10); WR25_00719 (Uncharacterized protein); WR25_02491 (Uncharacterized protein); WR25_04802 (zf-Tim10_DDP domain-containing protein); WR25_05997 (HIG1 domain-containing protein); WR25_05983 (Homeobox domain-containing protein); WR25_16671 (Bac_surface_Ag domain-containing protein); WR25_12886 (Mitochondrial import inner membrane translocase subunit TIM17); WR25_13268 (Uncharacterized protein); WR25_15788 (PUM-HD domain-containing protein); WR25_19926 (Uncharacterized protein); WR25_09027 (Uncharacterized protein); WR25_12880 (Uncharacterized protein); WR25_07070 (Uncharacterized protein) -> Mixed, incl. Mitochondrial protein import, and MICOS complex
WR25_03813 (zf-Tim10_DDP domain-containing protein); WR25_09518 (PUM-HD domain-containing protein); WR25_01745 (Uncharacterized protein); WR25_07391 (Uncharacterized protein); WR25_23750 (BHLH domain-containing protein); WR25_14422 (Uncharacterized protein); WR25_08560 (Uncharacterized protein); WR25_00156 (zf-Tim10_DDP domain-containing protein); WR25_25375 (Uncharacterized protein); WR25_07460 (Uncharacterized protein); WR25_13496 (Uncharacterized protein); WR25_11919 (GrpE protein homolog); WR25_05113 (Uncharacterized protein); WR25_06431 (Uncharacterized protein); WR25_16662 (Mitochondrial import inner membrane translocase subunit TIM50); WR25_00026 (NFACT-R_1 domain-containing protein); WR25_21918 (Uncharacterized protein); WR25_13451 (Uncharacterized protein); WR25_14312 (CHCH domain-containing protein); WR25_13407 (zf-Tim10_DDP domain-containing protein); WR25_14696 (Uncharacterized protein); WR25_11742 (Sulfhydryl oxidase); WR25_02534 (Uncharacterized protein); WR25_16382 (Uncharacterized protein); WR25_13990 (Sulfhydryl oxidase); WR25_06727 (Uncharacterized protein); WR25_16402 (PUM-HD domain-containing protein); WR25_10579 (J domain-containing protein); WR25_11861 (Uncharacterized protein); WR25_08367 (Uncharacterized protein); WR25_10666 (Mitochondrial import inner membrane translocase subunit TIM17); WR25_05938 (PUM-HD domain-containing protein); WR25_16619 (Uncharacterized protein); WR25_11262 (Uncharacterized protein); WR25_26697 (PUM-HD domain-containing protein); WR25_16112 (Mitochondrial import inner membrane translocase subunit TIM44); WR25_00719 (Uncharacterized protein); WR25_04802 (zf-Tim10_DDP domain-containing protein); WR25_05983 (Homeobox domain-containing protein); WR25_16671 (Bac_surface_Ag domain-containing protein); WR25_12886 (Mitochondrial import inner membrane translocase subunit TIM17); WR25_13268 (Uncharacterized protein); WR25_15788 (PUM-HD domain-containing protein); WR25_19926 (Uncharacterized protein); WR25_09027 (Uncharacterized protein); WR25_12880 (Uncharacterized protein); WR25_07070 (Uncharacterized protein) -> Mixed, incl. Mitochondrial protein import, and Outer mitochondrial membrane protein complex
